Organism: Nocardiopsis algeriensis. Proteins placed by automatic annotation (unreviewed entries).

Sub-pathway: glycine from L-serine
Step 1 of 1: glycine hydroxymethyltransferase (EC 2.1.2.1). Genes: glyA (FHS13_002706, A0A841IPI7)
  (6R)-5,10-methylene-5,6,7,8-tetrahydrofolate + glycine + H2O = (6S)-5,6,7,8-tetrahydrofolate + L-serine [RHEA:15481]

Pathway: glycine biosynthesis (amino-acid biosynthesis) in Nocardiopsis algeriensis.
